Organism: Petunia axillaris
Source: MapMan bin assignment (PLAZA 5.0)

Genes assigned to this bin (1):
- Peaxi162Scf00209g00085

MapMan bin: RNA processing > organelle machinery > RNA modification > C-to-U RNA editing > PPR-type RNA editing factor activities > RNA editing factor (CRR28)
Identifier: 16.11.3.3.4.46
Parent bin: RNA processing > organelle machinery > RNA modification > C-to-U RNA editing > PPR-type RNA editing factor activities
